Lysine biosynthesis in Pseudarthrobacter chlorophenolicus A6

Genome GCF_000022025.1 (Actinomycetota); 9 of 12 orthologous groups present.

- MetL1, Aspartate kinase (COG0527; EC 2.7.2.4): ACHL_RS03440 (WP_015935911.1, 452 aa)
- Asd, Aspartate-semialdehyde dehydrogenase (COG0136; EC 1.2.1.11): ACHL_RS13800 (WP_015937894.1, 376 aa)
- DapA, 4-hydroxy-tetrahydrodipicolinate synthase (COG0329; EC 4.3.3.7): ACHL_RS01730 (WP_015935577.1, 304 aa), ACHL_RS07320 (WP_015936666.1, 302 aa), ACHL_RS10990 (WP_015937363.1, 404 aa), ACHL_RS15755 (WP_015938294.1, 300 aa), ACHL_RS16615 (WP_015938462.1, 324 aa), ACHL_RS16930 (WP_015938528.1, 311 aa), ACHL_RS17000 (WP_015938542.1, 309 aa), ACHL_RS17970 (WP_015938736.1, 297 aa)
- DapB, 4-hydroxy-tetrahydrodipicolinate reductase (COG0289; EC 1.17.1.8): ACHL_RS07300 (WP_015936662.1, 256 aa)
- DapD, Tetrahydrodipicolinate N-succinyltransferase (COG2171; EC 2.3.1.117): ACHL_RS12760 (WP_015937702.1, 346 aa)
- AbgB, N-acetyldiaminopimelate deacetylase (COG1473; EC 3.5.1.47): ACHL_RS06055 (WP_015936420.1, 399 aa), ACHL_RS16740 (WP_015938487.1, 423 aa), ACHL_RS17205 (WP_015938584.1, 410 aa), ACHL_RS18380 (WP_015938818.1, 416 aa)
- DapF, Diaminopimelate epimerase (COG0253; EC 5.1.1.7): ACHL_RS07380 (WP_015936677.1, 314 aa)
- LysA, Diaminopimelate decarboxylase (COG0019; EC 4.1.1.20): ACHL_RS11910 (WP_015937534.1, 490 aa)
- ARO8, 2-aminoadipate aminotransferase (COG1167; EC 2.6.1.39): ACHL_RS03740 (WP_015935970.1, 493 aa), ACHL_RS05720 (WP_015936353.1, 468 aa), ACHL_RS08955 (WP_015936974.1, 403 aa), ACHL_RS19120 (WP_043794250.1, 430 aa)
Not found in this genome: LysX (COG0189), Lys2b (COG3320), Saccharopine reductase (COG1748)
